Organism: Vanilla planifolia
Source: MapMan bin assignment (PLAZA 5.0)

Genes assigned to this bin (1):
- HPP92_006462

MapMan bin: Solute transport > primary active transport > V-type ATPase complex > membrane V0 subcomplex > subunit d
Identifier: 24.1.1.1.3
Parent bin: Solute transport > primary active transport > V-type ATPase complex > membrane V0 subcomplex
